Alpha-ribazole biosynthesis in Jhaorihella thermophila

Class: Nucleoside biosynthesis. Proteins placed by automatic annotation (unreviewed entries).

Sub-pathway: alpha-ribazole from 5,6-dimethylbenzimidazole
Step 1 of 2: nicotinate-nucleotide--dimethylbenzimidazole phosphoribosyltransferase (EC 2.4.2.21). Genes: cobT (SAMN05421751_10180, A0A1H5RRV3)
  5,6-dimethylbenzimidazole + nicotinate beta-D-ribonucleotide = alpha-ribazole 5'-phosphate + nicotinate + H(+) [RHEA:11196]
